Organism: Triticum turgidum
Source: MapMan bin assignment (PLAZA 5.0)

Genes assigned to this bin (19):
TRITD1Bv1G205440, TRITD6Av1G169440, TRITD6Bv1G155360, TRITD6Bv1G132500, TRITD1Bv1G205480, TRITD5Av1G050470, TRITD5Av1G159000, TRITD6Bv1G155370, TRITD5Av1G204300, TRITD7Bv1G001240, TRITD5Bv1G046490, TRITD5Bv1G200170, TRITD2Bv1G216840, TRITD2Av1G295340, TRITD1Av1G216730, TRITD2Av1G254370, TRITD5Bv1G148340, TRITD6Bv1G041840, TRITD7Av1G012990

MapMan bin: Solute transport > carrier-mediated transport > OPT family > oligopeptide transporter (OPT)
Identifier: 24.2.10.2
Parent bin: Solute transport > carrier-mediated transport > OPT family
